EMBL GEMs Halomonas shengliensis CGMCC 1 6444: PHAs Metabolism
Organism: Halomonas shengliensis CGMCC 1 6444
24 reactions and 2 genes.
The model file names no subsystems; reactions are grouped by the subsystem or pathway that their identifiers have in BiGG, VMH, KEGG or MetaCyc, so a group may be only a fragment of its pathway.

1. 3 Hydroxyacyl ACPCoA Transacylase
   (R)-3-Hydroxydecanoyl-[acyl-carrier protein] + Coenzyme A <-> Acyl carrier protein + (R)-Hydroxydecanoyl-CoA  (cytosol)

2. 3 Hydroxyacyl ACPCoA Transacylase
   (R)-3-Hydroxydodecanoyl-[acyl-carrier protein] + Coenzyme A <-> Acyl carrier protein + (R)-3-Hydroxydodecanoyl-CoA  (cytosol)

3. 3 Hydroxyacyl ACPCoA Transacylase
   (R)-3-Hydroxytetradecanoyl-[acyl-carrier protein] + Coenzyme A <-> Acyl carrier protein + (R)-3-hydroxytetradecanoyl-coa  (cytosol)

4. 3 Hydroxyacyl ACPCoA Transacylase
   (R)-3-Hydroxyhexanoyl-[acyl-carrier protein] + Coenzyme A <-> Acyl carrier protein + (R)-Hydroxyhexanoyl-CoA  (cytosol)

5. 3 Hydroxyacyl ACPCoA Transacylase
   (R)-3-Hydroxyoctanoyl-[acyl-carrier protein] + Coenzyme A <-> Acyl carrier protein + (R)-Hydroxyoctanoyl-CoA  (cytosol)

6. PHAPC80
   (R)-Hydroxyoctanoyl-CoA + Medium-chain length Polyhydroxyalkanoate growing. -> Coenzyme A + C8:0-Medium-chain length Polyhydroxyalkanoate.  (cytosol)
   Genes: WP_089678177.1

7. DPHAPC80
   Coenzyme A + C8:0-Medium-chain length Polyhydroxyalkanoate. -> (R)-Hydroxyoctanoyl-CoA + Medium-chain length Polyhydroxyalkanoate growing.  (cytosol)

8. 3R  3 Hydroxyacyl CoANADP oxidoreductase, EC 1.1.1.36
   3-Oxooctanoyl-CoA + H+ + Nicotinamide adenine dinucleotide phosphate - reduced <-> Nicotinamide adenine dinucleotide phosphate + (R)-Hydroxyoctanoyl-CoA  (cytosol)
   Genes: WP_089680562.1

9. PHAPC100
   (R)-Hydroxydecanoyl-CoA + Medium-chain length Polyhydroxyalkanoate growing. -> Coenzyme A + C10:0-Medium-chain length Polyhydroxyalkanoate.  (cytosol)
   Genes: WP_089678177.1

10. DPHAPC100
   Coenzyme A + C10:0-Medium-chain length Polyhydroxyalkanoate. -> (R)-Hydroxydecanoyl-CoA + Medium-chain length Polyhydroxyalkanoate growing.  (cytosol)

11. 3R  3 Hydroxyacyl CoANADP oxidoreductase, EC 1.1.1.36
   3-Oxodecanoyl-CoA + H+ + Nicotinamide adenine dinucleotide phosphate - reduced <-> Nicotinamide adenine dinucleotide phosphate + (R)-Hydroxydecanoyl-CoA  (cytosol)
   Genes: WP_089680562.1

12. PHAPC120
   (R)-3-Hydroxydodecanoyl-CoA + Medium-chain length Polyhydroxyalkanoate growing. -> Coenzyme A + C12:0-Medium-chain length Polyhydroxyalkanoate.  (cytosol)
   Genes: WP_089678177.1

13. DPHAPC120
   Coenzyme A + C12:0-Medium-chain length Polyhydroxyalkanoate. -> (R)-3-Hydroxydodecanoyl-CoA + Medium-chain length Polyhydroxyalkanoate growing.  (cytosol)

14. R  Hydroxyacyl CoANADP oxidoreductase
   3-Oxododecanoyl-CoA + H+ + Nicotinamide adenine dinucleotide phosphate - reduced <-> Nicotinamide adenine dinucleotide phosphate + (R)-3-Hydroxydodecanoyl-CoA  (cytosol)
   Genes: WP_089680562.1

15. PHAPC121
   (R)-Hydroxydodecanoyl-5-en-CoA + Medium-chain length Polyhydroxyalkanoate growing. -> Coenzyme A + C12:1-Medium-chain length Polyhydroxyalkanoate.  (cytosol)
   Genes: WP_089678177.1

16. DPHAPC121
   Coenzyme A + C12:1-Medium-chain length Polyhydroxyalkanoate. -> (R)-Hydroxydodecanoyl-5-en-CoA + Medium-chain length Polyhydroxyalkanoate growing.  (cytosol)

17. PHAPC140
   (R)-3-hydroxytetradecanoyl-coa + Medium-chain length Polyhydroxyalkanoate growing. -> Coenzyme A + C14:0-Medium-chain length Polyhydroxyalkanoate.  (cytosol)
   Genes: WP_089678177.1

18. DPHAPC140
   Coenzyme A + C14:0-Medium-chain length Polyhydroxyalkanoate. -> (R)-3-hydroxytetradecanoyl-coa + Medium-chain length Polyhydroxyalkanoate growing.  (cytosol)

19. 3R  3 Hydroxyacyl CoANADP oxidoreductase, EC 1.1.1.36
   3-Oxotetradecanoyl-CoA + H+ + Nicotinamide adenine dinucleotide phosphate - reduced <-> Nicotinamide adenine dinucleotide phosphate + (R)-3-hydroxytetradecanoyl-coa  (cytosol)
   Genes: WP_089680562.1

20. PHAPC141
   (R)-3-hydroxy-cis-myristol-7-eoyl-CoA + Medium-chain length Polyhydroxyalkanoate growing. -> Coenzyme A + C14:1-Medium-chain length Polyhydroxyalkanoate.  (cytosol)
   Genes: WP_089678177.1

21. DPHAPC141
   Coenzyme A + C14:1-Medium-chain length Polyhydroxyalkanoate. -> (R)-3-hydroxy-cis-myristol-7-eoyl-CoA + Medium-chain length Polyhydroxyalkanoate growing.  (cytosol)

22. PHAPC60
   (R)-Hydroxyhexanoyl-CoA + Medium-chain length Polyhydroxyalkanoate growing. -> Coenzyme A + C6:0-Medium-chain length Polyhydroxyalkanoate  (cytosol)
   Genes: WP_089678177.1

23. DPHAPC60
   Coenzyme A + C6:0-Medium-chain length Polyhydroxyalkanoate -> (R)-Hydroxyhexanoyl-CoA + Medium-chain length Polyhydroxyalkanoate growing.  (cytosol)

24. 3R  3 Hydroxyacyl CoANADP oxidoreductase, EC 1.1.1.36
   3-Oxohexanoyl-CoA + H+ + Nicotinamide adenine dinucleotide phosphate - reduced <-> Nicotinamide adenine dinucleotide phosphate + (R)-Hydroxyhexanoyl-CoA  (cytosol)
   Genes: WP_089680562.1

Genes: WP_089678177.1, WP_089680562.1